EMBL GEMs Deinococcus puniceus DY1: Fatty acid activation
Organism: Deinococcus puniceus DY1
3 reactions and 1 gene.
The model file names no subsystems; reactions are grouped by the subsystem or pathway that their identifiers have in BiGG, VMH, KEGG or MetaCyc, so a group may be only a fragment of its pathway.

1. Fatty acid  CoA ligase  hexadecanoate, EC 6.2.1.3
   ATP + CoA + Hexadecanoate (n-C16:0) -> AMP + Palmitoyl-CoA (n-C16:0CoA) + Diphosphate  (cytosol)
   Genes: WP_064014366.1

2. Fatty acid  CoA ligase  hexadecenoate
   ATP + CoA + Hexadecenoate (n-C16:1) -> AMP + Hexadecenoyl-CoA (n-C16:1CoA) + Diphosphate  (cytosol)
   Genes: WP_064014366.1

3. Fatty acid  CoA ligase  octadecenoate
   ATP + CoA + Octadecenoate (n-C18:1) -> AMP + Octadecenoyl-CoA (n-C18:1CoA) + Diphosphate  (cytosol)
   Genes: WP_064014366.1